MapMan bin: Vesicle trafficking > endocytic trafficking > ESCRT-mediated sorting > ESCRT-II complex > component VPS25
Species: Cucumis sativus
Database: MapMan bin assignment (MapMan store resource 536)
Identifier: 22.3.1.2.2
Parent bin: Vesicle trafficking > endocytic trafficking > ESCRT-mediated sorting > ESCRT-II complex

Genes assigned to this bin (1):
- csav3_3g001280
